# Exopolysaccharide biosynthesis - Kaistella flava (ex Peng et al. 2021)
KEGG pathway kfa00543
Organism: Kaistella flava (ex Peng et al. 2021) (Prokaryotes > Bacteria > Bacteroidota > Kaistella)
Derived from the reference map by orthology, which does not show that the pathway is active here.
Only part of this genome's gene assignments is listed here.
Class: Metabolism > Glycan biosynthesis and metabolism

[Genes]
- Q73A0000_11280: serine acetyltransferase [K00640; EC 2.3.1.30]
- Q73A0000_15445: serine acetyltransferase [K00640; EC 2.3.1.30]
- Q73A0000_13695: undecaprenyl/decaprenyl-phosphate alpha-N-acetylglucosaminyl 1-phosphate transferase [K02851; EC 2.7.8.33, 2.7.8.35]
